# Secondary metabolism > terpenoids > carotenoid biosynthesis > xanthophylls > zeaxanthin epoxidase (ZEP)

Organism: Calamus simplicifolius
Source: MapMan bin assignment (PLAZA 5.0)

Genes assigned to this bin (1):
- CALSI_Maker00019680

Identifier: 9.1.6.2.3
Parent bin: Secondary metabolism > terpenoids > carotenoid biosynthesis > xanthophylls
